# Amino sugar and nucleotide sugar metabolism - Ethanoligenens harbinense
KEGG pathway eha00520
Organism: Ethanoligenens harbinense (Prokaryotes > Bacteria > Clostridia > Ethanoligenens)
Genes are placed on KEGG's reference pathway by orthology. The organism may not use every step.
Class: Metabolism > Glycan biosynthesis and metabolism

UDP-MurNAc biosynthesis, Fru-6P => UDP-MurNAc (module M00995, complete in this genome)
(1) D-Fructose 6-phosphate => D-Glucosamine 6-phosphate. L-Glutamine + D-Fructose 6-phosphate <=> L-Glutamate + D-Glucosamine 6-phosphate (R00768, EC 2.6.1.16). Catalysed by glutamine---fructose-6-phosphate transaminase (isomerizing): Ethha_0427.
(2) D-Glucosamine 6-phosphate <=> alpha-D-Glucosamine 1-phosphate. alpha-D-Glucosamine 1-phosphate <=> D-Glucosamine 6-phosphate (R02060, EC 5.4.2.10). Catalysed by phosphoglucosamine mutase: Ethha_1025.
(3) alpha-D-Glucosamine 1-phosphate => N-Acetyl-alpha-D-glucosamine 1-phosphate. Acetyl-CoA + alpha-D-Glucosamine 1-phosphate <=> CoA + N-Acetyl-alpha-D-glucosamine 1-phosphate (R05332, EC 2.3.1.157). Catalysed by bifunctional UDP-N-acetylglucosamine pyrophosphorylase / glucosamine-1-phosphate N-acetyltransferase: Ethha_2083.
(4) N-Acetyl-alpha-D-glucosamine 1-phosphate => UDP-N-acetyl-alpha-D-glucosamine. UTP + N-Acetyl-alpha-D-glucosamine 1-phosphate <=> Diphosphate + UDP-N-acetyl-alpha-D-glucosamine (R00416, EC 2.7.7.23). Catalysed by bifunctional UDP-N-acetylglucosamine pyrophosphorylase / glucosamine-1-phosphate N-acetyltransferase: Ethha_2083.
(5) UDP-N-acetyl-alpha-D-glucosamine => UDP-N-acetyl-3-(1-carboxyvinyl)-D-glucosamine. Phosphoenolpyruvate + UDP-N-acetyl-alpha-D-glucosamine <=> UDP-N-acetyl-3-(1-carboxyvinyl)-D-glucosamine + Orthophosphate (R00660, EC 2.5.1.7). Catalysed by UDP-N-acetylglucosamine 1-carboxyvinyltransferase: Ethha_0710, Ethha_2051.
(6) UDP-N-acetyl-3-(1-carboxyvinyl)-D-glucosamine => UDP-N-acetylmuramate. UDP-N-acetylmuramate + NAD+ <=> UDP-N-acetyl-3-(1-carboxyvinyl)-D-glucosamine + NADH + H+ (R03191, EC 1.3.1.98). Catalysed by UDP-N-acetylmuramate dehydrogenase: Ethha_1342. Alternatively: UDP-N-acetylmuramate + NADP+ <=> UDP-N-acetyl-3-(1-carboxyvinyl)-D-glucosamine + NADPH + H+ (R03192, EC 1.3.1.98). Catalysed by UDP-N-acetylmuramate dehydrogenase: Ethha_1342.

UDP-Glc biosynthesis, Glc => UDP-Glc (module M00549, complete in this genome)
(1) alpha-D-Glucose => alpha-D-Glucose 6-phosphate. ATP + alpha-D-Glucose <=> ADP + alpha-D-Glucose 6-phosphate (R01786, EC 2.7.1.2). Catalysed by glucokinase: Ethha_0742, Ethha_1341.
(2) alpha-D-Glucose 6-phosphate <=> D-Glucose 1-phosphate. D-Glucose 1-phosphate <=> alpha-D-Glucose 6-phosphate (R00959, EC 5.4.2.2). Catalysed by phosphoglucomutase: Ethha_0894, Ethha_2738.
(3) D-Glucose 1-phosphate <=> UDP-glucose. UTP + D-Glucose 1-phosphate <=> Diphosphate + UDP-glucose (R00289, EC 2.7.7.9). Catalysed by UTP--glucose-1-phosphate uridylyltransferase: Ethha_2193.

GDP-Man biosynthesis, Fru-6P => GDP-Man (module M01000, complete in this genome)
(1) D-Fructose 6-phosphate <=> D-Mannose 6-phosphate. D-Mannose 6-phosphate <=> D-Fructose 6-phosphate (R00772, EC 5.3.1.8). Catalysed by mannose-6-phosphate isomerase: Ethha_0566, Ethha_0895.
(2) D-Mannose 6-phosphate <=> D-Mannose 1-phosphate (R01818, EC 5.4.2.8). Catalysed by mannose-1-phosphate guanylyltransferase / phosphomannomutase: Ethha_2288.
(3) D-Mannose 1-phosphate <=> GDP-mannose. GTP + D-Mannose 1-phosphate <=> Diphosphate + GDP-mannose (R00885, EC 2.7.7.13). Catalysed by mannose-1-phosphate guanylyltransferase: Ethha_2355; mannose-1-phosphate guanylyltransferase / phosphomannomutase: Ethha_2288.

UDP-Gal biosynthesis, Gal => UDP-Gal (module M00554, complete in this genome)
(1) alpha-D-Galactose => alpha-D-Galactose 1-phosphate. ATP + alpha-D-Galactose <=> ADP + alpha-D-Galactose 1-phosphate (R01092, EC 2.7.1.6). Catalysed by galactokinase: Ethha_0758, Ethha_1786.
(2) alpha-D-Galactose 1-phosphate <=> UDP-alpha-D-galactose. UDP-glucose + alpha-D-Galactose 1-phosphate <=> D-Glucose 1-phosphate + UDP-alpha-D-galactose (R00955, EC 2.7.7.12). Catalysed by UDPglucose--hexose-1-phosphate uridylyltransferase: Ethha_0759, Ethha_1787.

UDP-Galf biosynthesis, UDP-Glc => UDP-Galf (module M01004, complete in this genome)
(1) UDP-glucose <=> UDP-alpha-D-galactose (R00291, EC 5.1.3.2). Catalysed by UDP-glucose 4-epimerase: Ethha_0760, Ethha_0805.
(2) UDP-alpha-D-galactose <=> UDP-alpha-D-galactofuranose (R00505, EC 5.4.99.9). Catalysed by UDP-galactopyranose mutase: Ethha_0654.

Further reactions
  UDP-glucose => UDP-glucuronate. UDP-glucose + H2O + 2 NAD+ <=> UDP-glucuronate + 2 NADH + 2 H+ (R00286, EC 1.1.1.22). Catalysed by UDPglucose 6-dehydrogenase: Ethha_0653.
  UDP-N-acetyl-alpha-D-glucosamine <=> UDP-N-acetyl-D-mannosamine (R00420, EC 5.1.3.14). Catalysed by UDP-N-acetylglucosamine 2-epimerase (non-hydrolysing): Ethha_1608.
  N-Acetyl-D-glucosamine => N-Acetyl-D-glucosamine 6-phosphate. Protein N(pi)-phospho-L-histidine + N-Acetyl-D-glucosamine <=> Protein histidine + N-Acetyl-D-glucosamine 6-phosphate (R05199, EC 2.7.1.193). Catalysed by sugar PTS system EIIA component: Ethha_0722.
  N-Acetylmuramate => N-Acetylmuramic acid 6-phosphate. N-Acetylmuramate + Protein N(pi)-phospho-L-histidine <=> N-Acetylmuramic acid 6-phosphate + Protein histidine (R08559, EC 2.7.1.192). Catalysed by sugar PTS system EIIA component: Ethha_0722.
  alpha-D-Glucose 6-phosphate <=> beta-D-Fructose 6-phosphate (R02740, EC 5.3.1.9). Catalysed by glucose-6-phosphate isomerase: Ethha_1149.
  alpha-D-Glucose 6-phosphate <=> D-Fructose 6-phosphate (R13199, EC 5.3.1.9). Catalysed by glucose-6-phosphate isomerase: Ethha_1149.
  D-Glucose 1-phosphate <=> ADP-glucose. ATP + D-Glucose 1-phosphate <=> Diphosphate + ADP-glucose (R00948, EC 2.7.7.27). Catalysed by glucose-1-phosphate adenylyltransferase: Ethha_1993, Ethha_1994.
  D-Glucose 1-phosphate => dTDP-glucose. dTTP + D-Glucose 1-phosphate <=> Diphosphate + dTDP-glucose (R02328, EC 2.7.7.24). Catalysed by glucose-1-phosphate thymidylyltransferase: Ethha_1541.
  UDP-L-arabinose <=> UDP-L-arabinofuranose (R09009, EC 5.4.99.9). Catalysed by UDP-galactopyranose mutase: Ethha_0654.
  D-Fructose => D-Fructose 6-phosphate. ATP + D-Fructose <=> ADP + D-Fructose 6-phosphate (R00760, EC 2.7.1.4). Catalysed by fructokinase: Ethha_2002.
  D-Glucose => alpha-D-Glucose 6-phosphate. Protein N(pi)-phospho-L-histidine + D-Glucose <=> Protein histidine + alpha-D-Glucose 6-phosphate (R02738, EC 2.7.1.199). Catalysed by sugar PTS system EIIA component: Ethha_0722; glucose PTS system EIICBA or EIICB component: Ethha_0723.
  N-Acetyl-D-galactosamine => N-Acetyl-D-galactosamine 6-phosphate. N-Acetyl-D-galactosamine + Protein N(pi)-phospho-L-histidine <=> N-Acetyl-D-galactosamine 6-phosphate + Protein histidine (R08366, EC 2.7.1.-). Catalysed by N-acetylgalactosamine PTS system EIIA component: Ethha_0818.
  D-Galactosamine => D-Galactosamine 6-phosphate. D-Galactosamine + Protein N(pi)-phospho-L-histidine <=> D-Galactosamine 6-phosphate + Protein histidine (R08367, EC 2.7.1.-). Catalysed by N-acetylgalactosamine PTS system EIIA component: Ethha_0818.

Modules complete in this genome
  UDP-Glc biosynthesis, Glc => UDP-Glc (M00549)
  UDP-Gal biosynthesis, Gal => UDP-Gal (M00554)
  UDP-GlcNAc biosynthesis, prokaryotes, Fru-6P => UDP-GlcNAc (M00909)
  UDP-MurNAc biosynthesis, Fru-6P => UDP-MurNAc (M00995)
  UDP-Galf biosynthesis, UDP-Glc => UDP-Galf (M01004)
  GDP-Man biosynthesis, Fru-6P => GDP-Man (M01000)
